Protein modification > phosphorylation > protein kinase (SCY1)
Triticum dicoccoides, MapMan bin assignment (PLAZA 5.0)

Identifier: 18.4.15
Parent bin: Protein modification > phosphorylation

Genes assigned to this bin (2):
- TRIDC3BG037680
- TRIDC3AG033270
